EMBL GEMs Nocardiopsis baichengensis YIM 90130, a genome-scale metabolic model of Nocardiopsis baichengensis YIM 90130: subsystems with one or two reactions
The model file names no subsystems; reactions are grouped by the subsystem or pathway that their identifiers have in BiGG, VMH, KEGG or MetaCyc, so a group may be only a fragment of its pathway.

1. Dehydrogluconokinase, EC 2.7.1.13
   ATP + 2 H+ + 2-Dehydro-D-gluconate → ADP + 6-Phospho-2-dehydro-D-gluconate  (cytosol)
   Genes: WP_017556279.1
2. Phosphogluconate 2 dehydrogenase, EC 1.1.1.43
   NADPH + 6-Phospho-2-dehydro-D-gluconate ⇌ 6-Phospho-D-gluconate + 2 H+ + NADP+  (cytosol)
   Genes: WP_040685231.1
Subsystem: Glycolysis

1. 2 succinyl 6 hydroxy 2 4 cyclohexadiene 1 carboxylate synthase, EC 2.2.1.9, 2.5.1.64, 4.1.1.71
   2-Oxoglutarate + H+ + Isochorismate → 2-Succinyl-6-hydroxy-2,4-cyclohexadiene-1-carboxylate + CO2 + Pyruvate  (cytosol)
   Genes: WP_026124045.1
Subsystem: Ubiquinone and other terpenoid-quinone biosynthesis

1. 3-oxoadipyl-CoA thiolase, EC 2.3.1.174
   CoA + 3-Oxoadipyl-CoA → Acetyl-CoA + Succinyl-CoA  (cytosol)
   Genes: WP_017556970.1 or WP_017559720.1
Subsystem: Benzoate degradation

1. Phosphoacetylglucosamine mutase, EC 5.4.2.3
   N-Acetyl-D-glucosamine 6-phosphate ⇌ N-Acetyl-D-glucosamine 1-phosphate  (cytosol)
   Genes: WP_026124411.1
Subsystem: Aminosugars metabolism

1. Deoxycytidine kinase, EC 2.7.1.145, 2.7.1.213, 2.7.1.74
   ATP + Deoxycytidine → ADP + DCMP + H+  (cytosol)
Subsystem: Nucleotides and nucleic acids

1. Adenylate kinase (d form)
   DAMP + DATP ⇌ 2 DADP  (cytosol)
   Genes: WP_026124408.1
2. Sulfate adenylyltransferase, EC 2.7.7.4
   ATP + H+ + Sulfate → Adenosine 5'-phosphosulfate + Diphosphate  (cytosol)
   Genes: WP_017540696.1 and WP_017558322.1
Subsystem: Nucleotides

1. Adenosine kinase
   Adenosine + GTP → AMP + GDP + H+  (cytosol)
   Genes: WP_017541401.1
2. Adenosine kinase
   Adenosine + DGTP → AMP + DGDP + H+  (cytosol)
   Genes: WP_017541401.1
Subsystem: Purine synthesis

1. Acetamide transport, extracellular
   Acetamide [extracellular space] ⇌ Acetamide [cytosol]
Subsystem: Transport of unknown mechanism

1. 4 amino 5 hydroxymethyl 2 methylpyrimidine synthetase
   5-amino-1-(5-phospho-D-ribosyl)imidazole + 2 H+ → 4-Amino-5-hydroxymethyl-2-methylpyrimidine + Glycolaldehyde + Phosphate  (cytosol)
   Genes: WP_017556751.1
2. Thiaminase, EC 3.5.99.2
   H2O + Thiamin → 4-Amino-5-hydroxymethyl-2-methylpyrimidine + 4-Methyl-5-(2-hydroxyethyl)-thiazole + H+  (cytosol)
   Genes: WP_017555792.1
Subsystem: Thiamine metabolism

1. 4 amino 5 hydroxymethyl 2 methylpyrimidine synthetase
   5-amino-1-(5-phospho-D-ribosyl)imidazole + H2O → 4-Amino-5-hydroxymethyl-2-methylpyrimidine + Glycolaldehyde + 0.5 O2 + Phosphate  (cytosol)
   Genes: WP_017556751.1
2. Biotin synthase, EC 2.8.1.6
   Dethiobiotin + 2 Sulfur → Biotin + H+ + Hydrogen sulfide  (cytosol)
   Genes: WP_017555827.1
Subsystem: Coenzymes and prosthetic groups

1. Phosphoribosylaminoimidazole carboxylase, EC 4.1.1.21
   5-amino-1-(5-phospho-D-ribosyl)imidazole + CO2 ⇌ 5-amino-1-(5-phospho-D-ribosyl)imidazole-4-carboxylate + H+  (cytosol)
   Genes: (WP_017559243.1 and WP_040685568.1) or (WP_040685568.1 and WP_086003176.1)
Subsystem: IMP Biosynthesis

1. Amidase, EC 3.5.1.4
   H2O + Acetamide → Acetate + Ammonium  (cytosol)
   Genes: WP_017555815.1
2. Choline dehydrogenase, EC 1.1.1.1
   Choline + NAD+ → Betaine aldehyde + H+ + NADH  (cytosol)
   Genes: WP_017556367.1
Subsystem: Other Amino Acid Metabolism

1. S-adenosylmethione:2-demthylmenaquinone methyltransferase (menaquinone 8)
   2-Demethylmenaquinone 8 + S-Adenosyl-L-methionine + H+ → S-Adenosyl-L-homocysteine + Menaquinol 8  (cytosol)
   Genes: WP_017557996.1
Subsystem: Ubiquinone Biosynthesis

1. B alanine pyruvate aminotransferase, EC 2.6.1.18
   Beta-Alanine + Pyruvate ⇌ L-Alanine + Malonate semialdehyde  (cytosol)
Subsystem: beta-Alanine metabolism

1. L-arginine transport via ABC system, EC 3.6.3.21
   ATP [cytosol] + H2O [cytosol] + L-Arginine [extracellular space] → ADP [cytosol] + L-Arginine [cytosol] + H+ [cytosol] + Phosphate [cytosol]
   Genes: WP_017539932.1 and WP_017558128.1 and WP_017558129.1
Subsystem: ATP-driven transport

1. Arginase, EC 3.5.3.1
   L-Arginine + H2O → Ornithine + Urea  (cytosol)
   Genes: WP_017537723.1
Subsystem: Urea cycle/amino group metabolism

1. Aspartate 4-decarboxylase, EC 4.1.1.12
   L-Aspartate + H+ → L-Alanine + CO2  (cytosol)
   Genes: WP_017557648.1
Subsystem: Alanine, aspartate and glutamate metabolism

1. Betaine-aldehyde dehydrogenase, EC 1.2.1.8
   Betaine aldehyde + H2O + NAD+ → Glycine betaine + 2 H+ + NADH  (cytosol)
   Genes: WP_017558714.1 or WP_040685267.1
2. Glycine-cleavage complex, EC 1.4.4.2
   Glycine + H+ + Lipoylprotein → CO2 + S Aminomethyldihydrolipoylprotein  (cytosol)
   Genes: WP_017559468.1
Subsystem: Glycine, serine and threonine metabolism

1. Betaine-aldehyde dehydrogenase, EC 1.2.1.8
   Betaine aldehyde + H2O + NADP+ → Glycine betaine + 2 H+ + NADPH  (cytosol)
   Genes: WP_017558714.1
Subsystem: Alternate Carbon and Nitrogen source, Amines and Polyamines Metabolism

1. Beta-glucosidase, EC 3.2.1.74
   H2O + Cellobiose → 2 D-Glucose  (cytosol)
   Genes: WP_017556577.1 or WP_017559543.1
2. Alpha glucosidase, EC 3.2.1.20
   H2O + Maltose → 2 D-Glucose  (cytosol)
   Genes: WP_017557052.1 or WP_017559731.1
Subsystem: Starch and sucrose metabolism

1. CDAPPA HP, EC 3.6.1.26
   H2O + CDP-Diacylglycerol Hp specific → CMP + 2 H+ + Phosphatidic acid Hp specific  (cytosol)
2. DASYN HP, EC 2.7.7.41
   CTP + H+ + Phosphatidic acid Hp specific ⇌ Diphosphate + CDP-Diacylglycerol Hp specific  (cytosol)
   Genes: WP_017556640.1
Subsystem: Glycerolipid Synthesis

1. Choline dehydrogenase  FAD dependent, EC 1.1.99.1
   Choline + FAD → Betaine aldehyde + FADH2  (cytosol)
   Genes: WP_083934319.1
Subsystem: Other function

1. DCTP deaminase, EC 3.5.4.13
   CTP + H+ + H2O → Ammonium + UTP  (cytosol)
   Genes: WP_083934457.1
Subsystem: Pyrimidine metabolism

1. 2-dehydro-3-deoxy-D-gluconate transport via proton symport, reversible
   2-Dehydro-3-deoxy-D-gluconate [extracellular space] + H+ [extracellular space] ⇌ 2-Dehydro-3-deoxy-D-gluconate [cytosol] + H+ [cytosol]
2. D sorbitol transport in via proton symport
   H+ [extracellular space] + D-Sorbitol [extracellular space] → H+ [cytosol] + D-Sorbitol [cytosol]
Subsystem: Secondary transporters

1. Dihydroneopterin aldolase
   Dihydroneopterin → Glycolaldehyde + 2 Amino 4 hydroxy 6 hydroxymethyl 7 8 dihydropteridine  (cytosol)
   Genes: WP_017556223.1
2. PABB, EC 2.6.1.85
   Chorismate + Ammonium → 4-amino-4-deoxychorismate + H2O  (cytosol)
Subsystem: Folate biosynthesis

1. DHORD3, EC 1.3.3.1
   (S)-Dihydroorotate + Menaquinone 6 ⇌ Orotate + Menaquinol 6  (cytosol)
   Genes: WP_017556919.1
Subsystem: UTP/CTP de novo Synthesis

1. GTP cyclohydrolase II
   GTP + 3 H2O → Formate + 2 H+ + Diphosphate + 2 5 Diamino 6 hydroxy 4 5 phosphoribosylamino pyrimidine  (cytosol)
   Genes: WP_026124364.1
2. Diaminohydroxyphosphoribosylaminopyrimidine deaminase
   H+ + H2O + 2 5 Diamino 6 hydroxy 4 5 phosphoribosylamino pyrimidine → 5-Amino-6-(5'-phosphoribosylamino)uracil + Ammonium  (cytosol)
Subsystem: Riboflavin metabolism

1. Fatty acid biosynthesis (n-C20:0)
   3 H+ + Malonyl-[acyl-carrier protein] + 2 NADPH + Octadecanoyl-ACP (n-C18:0ACP) → Acyl carrier protein + CO2 + H2O + 2 NADP+ + Eicosanoyl-ACP (n-C20:0)  (cytosol)
Subsystem: Fatty acid synthesis

1. Formate dehydrogenase, EC 1.2.1.2
   Formate + NAD+ → CO2 + NADH  (cytosol)
   Genes: WP_017555591.1 and WP_026124105.1
Subsystem: Methane metabolism

1. Formate Dehydrogenase(Ferredoxin dependent)
   CO2 + H+ + Ferredoxin (reduced form 4:2) → Formate + Ferredoxin (oxidized form 4:2)  (cytosol)
   Genes: WP_017555594.1
Subsystem: Wood Ljungadhl Pathway

1. FRDO, EC 1.18.1.2
   NADP+ + Reduced ferredoxin ⇌ H+ + NADPH + Oxidized ferredoxin  (cytosol)
   Genes: WP_017558019.1 and WP_017558020.1
Subsystem: Respiratory chain

1. Glycine cleavage complex, EC 2.1.2.10
   5,6,7,8-Tetrahydrofolate + S Aminomethyldihydrolipoylprotein → 5,10-Methylenetetrahydrofolate + Ammonium + Dihydrolipolprotein  (cytosol)
   Genes: WP_017556781.1
Subsystem: One carbon pool by folate

1. D-glucarate transport via proton symport, reversible
   D-Glucarate [extracellular space] + H+ [extracellular space] ⇌ D-Glucarate [cytosol] + H+ [cytosol]
Subsystem: Putative Transporters

1. Glucan hydrolysis by beta-1,4- and beta-1,3 glucosidase
   3 H2O + Beta-1,3/1,4-glucan (Barley, n=4, Glc beta1->3,4 Glc) → 4 D-Glucose  (cytosol)
   Genes: WP_017556577.1 or WP_017557634.1 or WP_017559543.1
2. Glucan hydrolysis by beta-1,4- and beta-1,3 glucosidase
   5 H2O + Beta-1,3/1,4-glucan (Barley, n=6, Glc beta1->3,4 Glc) → 6 D-Glucose  (cytosol)
   Genes: WP_017556577.1 or WP_017557634.1 or WP_017559543.1
Subsystem: Glucan Metabolism

1. Glycolate oxidase, EC 1.1.3.15
   Glycolate + O2 → Glyoxylate + Hydrogen peroxide  (cytosol)
   Genes: WP_083934417.1 or (WP_017557059.1 and WP_017557060.1 and WP_017557061.1)
2. Glyoxylate oxidase
   Glyoxylate + H2O + NAD+ → 2 H+ + NADH + Oxalate  (cytosol)
   Genes: WP_017557434.1
Subsystem: Glyoxylate and dicarboxylate metabolism

1. Glutathione peridoxase, EC 1.11.1.9
   2 Reduced glutathione + Hydrogen peroxide → Oxidized glutathione + 2 H2O  (cytosol)
   Genes: WP_017558902.1
2. Glutathione hydralase (periplasmic), EC 3.4.19, 3.4.19.13
   Reduced glutathione + H2O → Cys-Gly + L-Glutamate  (cytosol)
Subsystem: Glutathione metabolism

1. 2-hydroxyhepta-2,4-diene-1,7-dioate isomerase
   2-Hydroxyhepta-2-4-dienedioate ⇌ 2-Oxohept-3-ene-1,7-dioate  (cytosol)
   Genes: WP_017557162.1 or WP_017559416.1
2. 2-oxo-hept-3-ene-1,7-dioate hydratase, EC 4.2.1.-
   H2O + 2-Oxohept-3-ene-1,7-dioate → 2,4-Dihydroxyhept-2-enedioate  (cytosol)
   Genes: WP_017558750.1
Subsystem: Tyrosine metabolism

1. Potassium transport out via proton antiport
   Potassium [cytosol] + H+ [extracellular space] → H+ [cytosol] + Potassium [extracellular space]
   Genes: WP_017539330.1 or WP_017539331.1 or WP_017539333.1 or WP_017558543.1
2. Nitrite transport, extracellular
   Nitrite [cytosol] → Nitrite [extracellular space]
   Genes: WP_017555870.1
Subsystem: Channel-type facilitator

1. Laminaribiase
   H2O + Laminaribiose → 2 D-Glucose  (cytosol)
   Genes: WP_017556577.1 or WP_017559543.1
2. Laminarinase (extracellular)
   14 H2O + Laminarin (n=30 repeat units, beta -1,3 glc) → 15 Laminaribiose  (extracellular space)
   Genes: WP_017557634.1
Subsystem: Laminarine Metabolism

1. Mehler reaction, EC 1.6.3.2
   H+ + NADPH + 0.5 O2 → H2O + NADP+  (cytosol)
   Genes: WP_017559725.1
Subsystem: Photosynthesis

1. Myo Inositol 1 phosphate synthase, EC 5.5.1.4
   D-Glucose 6-phosphate → 1D-myo-Inositol 1-phosphate  (cytosol)
   Genes: WP_017557853.1 or WP_017558809.1
Subsystem: Inositol phosphate metabolism

1. Methylmalonate-semialdehyde dehydrogenase (propanol), EC 1.2.1.87
   CoA + NAD+ + Propanal ⇌ H+ + NADH + Propanoyl-CoA  (cytosol)
   Genes: WP_017556848.1
Subsystem: 1 2 Propanediol Catabolism

1. Methylmalonate-semialdehyde dehydrogenase (malonic semialdehyde), EC 1.2.1.27
   CoA + Malonate semialdehyde + NAD+ → Acetyl-CoA + CO2 + NADH  (cytosol)
   Genes: WP_017556848.1
Subsystem: Inositol Metabolism

1. MOTS
   Maltoheptaose → Maltooligosyltrehalose  (cytosol)
   Genes: WP_017559425.1
2. MOTH
   H2O + Maltooligosyltrehalose → Maltopentaose + Trehalose  (cytosol)
   Genes: WP_083934471.1
Subsystem: Sugar Metabolism

1. NADH dehydrogenase
   3 H+ [cytosol] + NADH [cytosol] + Ubiquinone [cytosol] → NAD+ [cytosol] + 2 H+ [extracellular space] + Ubiquinol [cytosol]
   Genes: WP_017555593.1
Subsystem: Energy Metabolism

1. Nicotinate-mononucleotide adenylyltransferase, EC 6.3.5.1
   ATP + Deamino-NAD+ + L-Glutamine + H2O → AMP + L-Glutamate + H+ + NAD+ + Diphosphate  (cytosol)
   Genes: WP_017559314.1 or WP_083934374.1
2. Nicotinamide ribonucleotide phosphohydrolase, EC 3.1.3.5
   H2O + NMN → Phosphate + N Ribosylnicotinamide C11H15N2O5  (cytosol)
Subsystem: NAD Metabolism

1. NAPRTase, EC 2.4.2.11
   H+ + Nicotinate + 5-Phospho-alpha-D-ribose 1-diphosphate → Nicotinate D-ribonucleotide + Diphosphate  (cytosol)
   Genes: WP_017558337.1
Subsystem: Nicotinate and nicotinamide metabolism

1. Ammomnium proton dissociation
   H+ + Ammonia ⇌ Ammonium  (cytosol)
   Genes: none (spontaneous)
Subsystem: Other

1. Nucleoside-triphosphatase (ATP), EC 3.6.4.9
   ATP + H2O → ADP + H+ + Phosphate  (cytosol)
   Genes: WP_017539136.1 or WP_017556290.1 or WP_017556737.1
2. ATP maintenance requirement, EC 3.6.1.15, 3.6.1.3, 3.6.1.5
   ATP + H2O → ADP + H+ + Phosphate  (cytosol)
   Genes: none (spontaneous)
Subsystem: Biomass and maintenance functions

1. Oxalate decarboxylase, EC 4.1.1.2
   H+ + Oxalate → CO2 + Formate  (cytosol)
   Genes: WP_017559524.1
Subsystem: Photorespiration/Glyoxylate Degredation

1. Pyruvate dehydrogenase (lipoamide), EC 1.2.4.1
   H+ + Pyruvate + Lipoamide → CO2 + S-Acetyldihydrolipoamide  (cytosol)
   Genes: WP_017556925.1 and WP_017556926.1
2. Pyruvate dehydrogenase (dihydrolipoamide) reversible, EC 2.3.1.12
   CoA + S-Acetyldihydrolipoamide ⇌ Acetyl-CoA + Dihydrolipoamide  (cytosol)
   Genes: WP_017556927.1
Subsystem: Gluconeogenesis

1. Polyphosphate kinase
   ATP + Diphosphate → ADP + Inorganic triphosphate  (cytosol)
   Genes: WP_017558140.1
Subsystem: Respiration

1. 4'-Phosphopantothenate:L-cysteine ligase, EC 6.3.2.5
   D-4'-Phosphopantothenate + ATP + L-Cysteine → N-((R)-4-Phosphopantothenoyl)-L-cysteine + AMP + H+ + Diphosphate  (cytosol)
   Genes: WP_017541930.1
Subsystem: CoA Biosynthesis

1. Pyridoxine oxidase, EC 1.4.3.5
   O2 + Pyridoxine → Hydrogen peroxide + Pyridoxal  (cytosol)
   Genes: WP_017557609.1 or WP_026124126.1
Subsystem: Vitamin B6 metabolism

1. Pyridoxal oxidase, EC 1.4.3.5
   2 Hydrogen peroxide + Pyridoxamine → 2 H2O + Ammonium + 0.5 O2 + Pyridoxal  (cytosol)
   Genes: WP_026124126.1
Subsystem: Pyridoxine Metabolism

1. Raffinose hydrolase, EC 3.2.1.26
   H2O + Raffinose → D-Fructose + Melibiose  (periplasm)
Subsystem: Alternate Carbon source

1. SHCHCS
   Isochorismate + Succinic semialdehyde → 2-Succinyl-6-hydroxy-2,4-cyclohexadiene-1-carboxylate + Pyruvate  (cytosol)
   Genes: WP_026124045.1
2. SHCHF2
   Fe2+ + Sirohydrochlorin 2 → 2 H+ + Siroheme  (cytosol)
   Genes: WP_040685606.1
Subsystem: Cofactor Metabolism

1. Succinyl-coA reductase (NADPH), EC 1.2.1.76
   H+ + NADPH + Succinyl-CoA ⇌ CoA + NADP+ + Succinic semialdehyde  (cytosol)
   Genes: WP_017558856.1
Subsystem: Oxidoreduction of electron transfer metabolites

1. Hydrogen peroxide reductase (thioredoxin), EC 1.11.1.16
   Hydrogen peroxide + Reduced thioredoxin → 2 H2O + Oxidized thioredoxin  (cytosol)
   Genes: WP_017558902.1 or (WP_017539605.1 and WP_017556771.1) or (WP_017539717.1 and WP_017556771.1)
Subsystem: Cofactor and Prosthetic Group Metabolism

1. Tryptophan transaminase, EC 2.6.1.27
   2-Oxoglutarate + L-Tryptophan ⇌ L-Glutamate + Indolepyruvate  (cytosol)
   Genes: WP_017541124.1 or WP_017555675.1 or WP_040685373.1
Subsystem: Tryptophan metabolism

1. Urea transport via ABC system (periplasm)
   ATP [cytosol] + H2O [cytosol] + Urea [periplasm] → ADP [cytosol] + H+ [cytosol] + Phosphate [cytosol] + Urea [cytosol]
   Genes: WP_017540507.1 and WP_017556213.1 and WP_017556215.1 and WP_017556216.1 and WP_017556217.1
Subsystem: Transport, ABC system